Phagosome - Apaloderma vittatum (bar-tailed trogon)
KEGG pathway avit04145
Organism: Apaloderma vittatum (bar-tailed trogon) (Eukaryotes > Animals > Birds > other Telluraves)
Projected from a reference pathway through KEGG orthologs, so not all of it need apply to this organism.
Only part of this genome's gene assignments is listed here.
Class: Cellular Processes > Transport and catabolism

[Interactions and regulation (reference wiring, genes placed by orthology)]
  The complex of 104267885 [EEA1] + RAB5A/104274821 [RAB5C] binds PIK3C3.
  The complex of DYNC1H1 group (DYNC1H1, DYNC2H1, DYNC1LI1, DYNC1LI2, 104268850 [DYNC1I], 104279464 [DYNC1I]) + RAB7A/RAB7B binds the complex of TUBAL3 group (TUBAL3, 104268865 [TUBA], 104269389 [TUBA], 104271768 [TUBA]) + 104267217 [TUBB] group (104267217 [TUBB], 104268219 [TUBB], 104269821 [TUBB], 104278060 [TUBB]).
  TUBAL3 group binds 104267217 [TUBB] group.

[Genes]
  PIK3C3 (104274277): phosphatidylinositol 3-kinase [K00914; EC 2.7.1.137]
  PIKFYVE (104279407): 1-phosphatidylinositol-3-phosphate 5-kinase [K00921; EC 2.7.1.150]
  PIK3CA (104273350): phosphatidylinositol-4,5-bisphosphate 3-kinase catalytic subunit alpha/beta/delta [K00922; EC 2.7.1.153]
  PIK3CB (104276961): phosphatidylinositol-4,5-bisphosphate 3-kinase catalytic subunit alpha/beta/delta [K00922; EC 2.7.1.153]
  PIK3CD (104281480): phosphatidylinositol-4,5-bisphosphate 3-kinase catalytic subunit alpha/beta/delta [K00922; EC 2.7.1.153]
  104276966: intestinal-type alkaline phosphatase-like [K01077; EC 3.1.3.1]
  104276967: LOW QUALITY PROTEIN: alkaline phosphatase, placental-like [K01077; EC 3.1.3.1]
  104270211: cathepsin G [K01319; EC 3.4.21.20]
  CTSB (104270657): cathepsin B [K01363; EC 3.4.22.1]
  CTSL (104268659): cathepsin L [K01365; EC 3.4.22.15]
  CTSD (104277919): cathepsin D [K01379; EC 3.4.23.5]
  DNM1 (104270860): LOW QUALITY PROTEIN: dynamin-1 [K01528; EC 3.6.5.5]
  104279373: dynamin-3 [K01528; EC 3.6.5.5]
  ATP6V1H (104267483): V-type H+-transporting ATPase subunit H [K02144]
  ATP6V1A (104280460): V-type H+-transporting ATPase subunit A [K02145; EC 7.1.2.2]
  104274940: V-type proton ATPase subunit d 2 [K02146]
  ATP6V1B2 (104267915): V-type proton ATPase subunit B, brain isoform [K02147]
  ATP6V1C1 (104271603): V-type H+-transporting ATPase subunit C [K02148]
  ATP6V1C2 (104279392): V-type H+-transporting ATPase subunit C [K02148]
  ATP6V1D (104278076): V-type H+-transporting ATPase subunit D [K02149]
  ATP6V1E1 (104268934): V-type H+-transporting ATPase subunit E [K02150]
  ATP6V1G3 (104272792): V-type H+-transporting ATPase subunit G [K02152]
  ATP6V1G1 (104280313): V-type H+-transporting ATPase subunit G [K02152]
  ATP6V0E1 (104274877): V-type H+-transporting ATPase subunit e [K02153]
  ATP6V0A2 (104268340): V-type proton ATPase 116 kDa subunit a isoform 2 [K02154]
  ATP6V0A1 (104275947): V-type proton ATPase 116 kDa subunit a isoform 1 isoform X1 [K02154]
  ATP6V0A4 (104279723): V-type proton ATPase 116 kDa subunit a isoform 4 [K02154]
  ATP6V0C (104269662): V-type H+-transporting ATPase 16kDa proteolipid subunit [K02155]
  PIK3R1 (104271453): phosphoinositide-3-kinase regulatory subunit alpha/beta/delta [K02649]
  104273204: phosphoinositide-3-kinase regulatory subunit alpha/beta/delta [K02649]
  PIK3R3 (104277649): phosphoinositide-3-kinase regulatory subunit alpha/beta/delta [K02649]
  ATP6V0B (104271001): V-type H+-transporting ATPase 21kDa proteolipid subunit [K03661]
  104275003: V-type H+-transporting ATPase S1 subunit [K03662]
  104271609: mannose-binding lectin [K03991]
  104269434: ras-related C3 botulinum toxin substrate 1-like [K04392]
  THBS4 (104271270): thrombospondin-4 [K04659]
  THBS2 (104276600): thrombospondin-2 [K04659]
  COMP (104277127): cartilage oligomeric matrix protein [K04659]
  104272747: cystic fibrosis transmembrane conductance regulator [K05031; EC 5.6.1.6]
  104267272: toll-like receptor 6 [K05398]
  104268866: actin, cytoplasmic 1 isoform X1 [K05692]
  104269571: actin, cytoplasmic type 5 isoform X1 [K05692]
  ITGB1 (104277166): integrin beta-1 [K05719]
  104269593: spleen tyrosine kinase [K05855; EC 2.7.10.2]
  CD36 (104281296): platelet glycoprotein 4 [K06259]
  ITGB2 (104275880): integrin beta-2 [K06464]
  ITGA2 (104279512): integrin alpha-2 [K06481]
  ITGAV (104273013): integrin alpha-V [K06487]
  ITGB3 (104277723): integrin beta-3 [K06493]
  LAMP2 (104268271): lysosome-associated membrane glycoprotein 2 [K06528]
  LAMP1 (104277171): lysosome-associated membrane glycoprotein 1 [K06528]
  104272420: macrophage mannose receptor 1-like [K06560]
  104272421: macrophage mannose receptor 1-like [K06560]
  104275011: LOW QUALITY PROTEIN: secretory phospholipase A2 receptor-like [K06560]
  104278786: macrophage mannose receptor 1-like [K06560]
  104278787: macrophage mannose receptor 1-like [K06560]
  104271698: hepatic lectin-like [K06563]
  SEC61G (104276528): protein transport protein Sec61 subunit gamma [K07342]
  104268865: tubulin alpha-8 chain [K07374]
  104269389: tubulin alpha-3 chain [K07374]
  TUBAL3 (104270863): LOW QUALITY PROTEIN: tubulin alpha chain-like 3 [K07374]
  104271768: tubulin alpha-8 chain [K07374]
  104267217: tubulin beta chain [K07375]
  104268219: tubulin beta-5 chain [K07375]
  104269821: tubulin beta chain isoform X1 [K07375]
  104278060: LOW QUALITY PROTEIN: tubulin beta-6 chain-like [K07375]
  RAC2 (104272744): ras-related C3 botulinum toxin substrate 2 [K07860]
  RAB27A (104269050): Ras-related protein Rab-27A [K07885]
  RAB27B (104266987): ras-related protein Rab-27B [K07886]
  RAB5A (104269311): ras-related protein Rab-5A isoform X1 [K07887]
  104274821: ras-related protein Rab-5C-like [K07889]
  RAB7A (104276308): ras-related protein Rab-7a isoform X1 [K07897; EC 3.6.5.2]
  RAB7B (104281142): Ras-related protein Rab-7B [K07898]
  NCF2 (104280663): neutrophil cytosolic factor 2 [K08010]
  NCF1 (104277625): neutrophil cytosolic factor 1 [K08011]
  NCF4 (104270710): neutrophil cytosolic factor 4 [K08012]
  CANX (104269974): LOW QUALITY PROTEIN: calnexin [K08054]
  PIK3R4 (104271538): phosphoinositide-3-kinase, regulatory subunit 4 [K08333; EC 2.7.11.1]
  BECN1 (104268258): beclin [K08334]
  ATG7 (104275980): ubiquitin-like modifier-activating enzyme ATG7 [K08337]
  GABARAPL2 (104273699): GABA(A) receptor-associated protein [K08341]
  104278204: GABA(A) receptor-associated protein [K08341]
  ATG4B (104268190): cysteine protease ATG4 [K08342; EC 3.4.22.-]
  ATG4A (104278625): cysteine protease ATG4 [K08342; EC 3.4.22.-]
  ATG4C (104279858): cysteine protease ATG4 [K08342; EC 3.4.22.-]
  ATG3 (104268211): ubiquitin-like-conjugating enzyme ATG3 [K08343]
  STX7 (104274999): syntaxin-7 [K08488]
  STX18 (104268335): syntaxin-18 [K08492]
  SNAP23 (104270200): synaptosomal-associated protein 23 isoform X1 [K08508]
  VAMP7 (104271875): vesicle-associated membrane protein 7 isoform X1 [K08515]
  SEC22B (104270039): vesicle-trafficking protein SEC22b [K08517]
  SEC61B (104269617): protein transport protein Sec61 subunit beta [K09481]
  COLEC12 (104268567): collectin sub-family member 12 [K10062]
  M6PR (104274760): LOW QUALITY PROTEIN: cation-dependent mannose-6-phosphate receptor [K10089]
  FCN2 (104275413): ficolin [K10104]
  104275874: toll-like receptor 2 type-2 [K10159]
  TLR2 (104280221): toll-like receptor 2 [K10159]
  TLR4 (104272743): toll-like receptor 4 [K10160]
  DYNC1H1 (104273781): cytoplasmic dynein 1 heavy chain 1 [K10413]
  DYNC2H1 (104270027): cytoplasmic dynein 2 heavy chain 1 [K10414]
  104268850: cytoplasmic dynein 1 intermediate chain 1-like [K10415]
  104279464: cytoplasmic dynein 1 intermediate chain 2 [K10415]
  DYNC1LI1 (104268640): cytoplasmic dynein 1 light intermediate chain 1 [K10416]
  DYNC1LI2 (104275925): cytoplasmic dynein 1 light intermediate chain 2 [K10416]
  DYNC2LI1 (104268459): cytoplasmic dynein 2 light intermediate chain 1 [K10417]
  104272210: dynein light chain 1, cytoplasmic-like [K10418]
  DYNLL2 (104281171): dynein light chain 2, cytoplasmic [K10418]
  104268348: dynein light chain roadblock-type 1 [K10419]
  DYNLT1 (104270563): dynein light chain Tctex-type 1 [K10420]
  DYNLT3 (104272818): dynein light chain Tctex-type 3 [K10420]
  DCTN3 (104267864): dynactin subunit 3 [K10425]
  DCTN4 (104276355): dynactin subunit 4 isoform X1 [K10426]
  DCTN5 (104271068): dynactin subunit 5 isoform X1 [K10427]
  DCTN6 (104268793): dynactin subunit 6 [K10428]
  104268383: myeloperoxidase-like [K10789; EC 1.11.2.2]
  SEC61A2 (104274403): protein transport protein Sec61 subunit alpha isoform 2 [K10956]
  SEC61A1 (104277792): protein transport protein Sec61 subunit alpha isoform 1 [K10956]
  HGS (104274211): hepatocyte growth factor-regulated tyrosine kinase substrate [K12182]
  104267885: early endosome antigen 1 [K12478]
  NOS1 (104270931): nitric-oxide synthase, brain [K13240; EC 1.14.13.39]
  VAMP2 (104269685): vesicle-associated membrane protein 2 [K13504]
  104269364: vesicle-associated membrane protein 3 [K13505]
  MARCO (104267278): macrophage receptor with collagenous structure [K13884]
  SCARB1 (104268039): scavenger receptor class B member 1 [K13885]
  LYZ (104272660): lysozyme C [K13915; EC 3.2.1.17]
  ALB (104277676): serum albumin [K16141]
  ACTR1B (104274088): beta-centractin [K16575]
  ACTR10 (104267996): actin-related protein 10 [K16576]
  THBS1 (104275457): thrombospondin 1 [K16857]
  ATG16L1 (104274609): autophagy-related protein 16-1 [K17890]
  RUBCN (104273594): run domain Beclin-1 interacting and cysteine-rich containing protein [K19330]
  RABGEF1 (104279533): Rab5 GDP/GTP exchange factor [K20131]
  OSBPL1A (104268342): oxysterol-binding protein-related protein 1/2 [K20174]
  OSBPL2 (104271680): oxysterol-binding protein-related protein 1/2 [K20174]
  VPS11 (104277141): vacuolar protein sorting-associated protein 11 [K20179]
  VPS18 (104276318): vacuolar protein sorting-associated protein 18 [K20181]
  VPS33A (104267787): vacuolar protein sorting-associated protein 33A [K20182]
  VPS39 (104277603): Vam6/Vps39-like protein vacuolar protein sorting-associated protein 39 [K20183]
  VPS41 (104277658): vacuolar protein sorting-associated protein 41 [K20184]
  MON1A (104270324): vacuolar fusion protein MON1 [K20195]
  CYBB (104272817): cytochrome b-245 heavy chain [K21421; EC 1.-.-.-]
  HVCN1 (104267564): voltage-gated hydrogen channel 1 [K22644]
  104272628: bactericidal permeability-increasing protein [K25374]
  104270777: T-cell immunoglobulin and mucin domain-containing protein 4 [K26936]
  104267991: vacuolar fusion protein CCZ1, animal type [K27045]
  GAPVD1 (104277761): GTPase-activating protein and VPS9 domain-containing protein 1 [K27566]
